Selenocysteinyl-tRNA(Sec) biosynthesis in Saccharomonospora cyanea NA-134

Class: Aminoacyl-tRNA biosynthesis. Proteins placed by automatic annotation (unreviewed entries).

Sub-pathway: L-seryl-tRNA(Sec) from L-serine and tRNA(Sec)
Step 1 of 1: serine--tRNA ligase (EC 6.1.1.11). Genes: serS (SaccyDRAFT_0160, H5XC96)
  tRNA(Ser) + L-serine + ATP = L-seryl-tRNA(Ser) + AMP + diphosphate + H(+) [RHEA:12292]
  tRNA(Sec) + L-serine + ATP = L-seryl-tRNA(Sec) + AMP + diphosphate + H(+) [RHEA:42580]

Sub-pathway: selenocysteinyl-tRNA(Sec) from L-seryl-tRNA(Sec) (bacterial route)
Step 1 of 1: L-seryl-tRNA(Sec) selenium transferase (EC 2.9.1.1). Genes: selA (SaccyDRAFT_2072, H5XLR6)
  L-seryl-tRNA(Sec) + selenophosphate + H(+) = L-selenocysteinyl-tRNA(Sec) + phosphate [RHEA:22728]
